(S)-3-hydroxy-3-methylglutaryl-CoA degradation in Loxodonta africana

Class: Metabolic intermediate metabolism. Proteins placed by automatic annotation (unreviewed entries).

Sub-pathway: acetoacetate from (S)-3-hydroxy-3-methylglutaryl-CoA
Step 1 of 1: hydroxymethylglutaryl-CoA lyase (EC 4.1.3.4). Genes: ENSLAFG00000017326.3 (G3TIP1), ENSLAFG00000022387.2 (G3TP19)
  (3S)-3-hydroxy-3-methylglutaryl-CoA = acetoacetate + acetyl-CoA [RHEA:24404]
